Organism: Neogale vison. Proteins placed by automatic annotation (unreviewed entries).

Sub-pathway: phosphatidylethanolamine from CDP-diacylglycerol
Step 2 of 2: phosphatidylserine decarboxylase (EC 4.1.1.65). Genes: PISD (U6CWF5)
  a 1,2-diacyl-sn-glycero-3-phospho-L-serine + H(+) = a 1,2-diacyl-sn-glycero-3-phosphoethanolamine + CO2 [RHEA:20828]

Sub-pathway: phosphatidylethanolamine from ethanolamine
Step 2 of 3: ethanolamine-phosphate cytidylyltransferase (EC 2.7.7.14). Genes: PCY2 (U6D7P3), PCYT2 (A0A8C7BQN1)
  phosphoethanolamine + CTP + H(+) = CDP-ethanolamine + diphosphate [RHEA:24592]

Not placed at a step:
Other members. Genes: PCYT2 (A0A8C7BAX8), PISD (A0A8C7C8I3)

Pathway: phosphatidylethanolamine biosynthesis (phospholipid metabolism) in Neogale vison.
